Organism: Musa acuminata
Source: MapMan bin assignment (PLAZA 5.0)

Adenosine dimethylase (2):
Ma01_g20100, Ma07_g05280

Adenosine dimethylase (1):
Ma08_g19540

Adenosine dimethylase (1):
Ma04_g26310

Guanosine methyltransferase (1):
Ma05_g24350

C/D small nucleolar ribonucleoprotein (snoRNP) complex (8):
Ma01_g20860 Ma05_g07920 Ma05_g19210 Ma07_g04590 Ma08_g04980 Ma08_g09760 Ma09_g16240 Ma11_g05540

MapMan bin: Protein biosynthesis > ribosome biogenesis > rRNA biosynthesis > post-transcriptional rRNA modification > methylation
Identifier: 17.1.1.2.1
Parent bin: Protein biosynthesis > ribosome biogenesis > rRNA biosynthesis > post-transcriptional rRNA modification
Child terms with annotated genes: Protein biosynthesis > ribosome biogenesis > rRNA biosynthesis > post-transcriptional rRNA modification > methylation > rRNA adenosine dimethylase (DIM1A) (2); Protein biosynthesis > ribosome biogenesis > rRNA biosynthesis > post-transcriptional rRNA modification > methylation > rRNA adenosine dimethylase (DIM1B) (1); Protein biosynthesis > ribosome biogenesis > rRNA biosynthesis > post-transcriptional rRNA modification > methylation > rRNA adenosine dimethylase (PFC) (1); Protein biosynthesis > ribosome biogenesis > rRNA biosynthesis > post-transcriptional rRNA modification > methylation > rRNA guanosine methyltransferase (RID2/Bud23/WBSCR22) (1); Protein biosynthesis > ribosome biogenesis > rRNA biosynthesis > post-transcriptional rRNA modification > methylation > C/D small nucleolar ribonucleoprotein (snoRNP) rRNA methylation complex (8)
